EMBL GEMs Thermobispora bispora DSM 43833: Nitrogen metabolism
Organism: Thermobispora bispora DSM 43833
7 reactions and 5 genes.
The model file names no subsystems; reactions are grouped by the subsystem or pathway that their identifiers have in BiGG, VMH, KEGG or MetaCyc, so a group may be only a fragment of its pathway.

reaction | equation | compartment | EC | gene rule | PMID
ALLTN: Allantoinase | Allantoin + H2O -> Allantoate + H+ | cytosol | 3.5.2.5 | WP_013132825.1 | -
CBMKr: Carbamate kinase | ATP + CO2 + Ammonium <-> ADP + Carbamoyl phosphate + 2 H+ | cytosol | 2.7.2.2 | WP_013132457.1 | -
GLYCL_2: GLYCL 2 | CO2 + 5,10-Methylenetetrahydrofolate + NADH + Ammonium -> Glycine + NAD+ + 5,6,7,8-Tetrahydrofolate | cytosol | 2.1.2.10 | WP_013131217.1 | -
N2OR: Nitrous oxide reductase (nadh) | H+ + Nitrous oxide + NADH -> H2O + NAD+ + Nitrogen | cytosol | 1.7.99.6 | WP_013130407.1 | -
NAR_syn: Ferredoxin-nitrate reductase | 2 H+ + Nitrate + 2 Reduced ferredoxin -> H2O + Nitrite + 2 Oxidized ferredoxin | cytosol | 1.7.7.2 | WP_013132366.1 | -
NTRIR3pp: Nitrite Reductase (Ubiquinole-8, periplasm) | 3 Ubiquinol-8 [cytosol] + 2 H+ [periplasm] + Nitrite [periplasm] -> 3 Ubiquinone-8 [cytosol] + 2 H2O [periplasm] + Ammonium [periplasm] | several | - | - | -
UGLYCH: Ureidoglycolate hydrolase | 2 H+ + H2O + (-)-Ureidoglycolate -> CO2 + Glyoxylate + 2 Ammonium | cytosol | 3.5.3.19 | - | -